Lipid metabolism > glycerolipid metabolism > glycerolipid degradation > triacylglycerol lipase activities > diacyl-/triacylglycerol lipase activities > lipase (ATGL)
Chenopodium quinoa, MapMan bin assignment (MapMan store resource 546)

Identifier: 5.2.10.1.2.4
Parent bin: Lipid metabolism > glycerolipid metabolism > glycerolipid degradation > triacylglycerol lipase activities > diacyl-/triacylglycerol lipase activities

Genes assigned to this bin (2):
- aur62003501-ra
- aur62017811-ra
